# Protein modification > protein folding > protein folding catalyst (FKBP)

Organism: Secale cereale
Source: MapMan bin assignment (PLAZA 5.0)

Genes assigned to this bin (23):
GWHGASIY041918, GWHGASIY026987, GWHGASIY003688, GWHGASIY042401, GWHGASIY005897, GWHGASIY031539, GWHGASIY039050, GWHGASIY008577, GWHGASIY041919, GWHGASIY017224, GWHGASIY017219, GWHGASIY020069, GWHGASIY033190, GWHGASIY026825, GWHGASIY031352, GWHGASIY025623, GWHGASIY025343, GWHGASIY029595, GWHGASIY023301, GWHGASIY009065, GWHGASIY026562, GWHGASIY031540, GWHGASIY019851

Identifier: 18.13.2
Parent bin: Protein modification > protein folding
